Riboflavin metabolism - Arachidicoccus soli
KEGG pathway ark00740
Organism: Arachidicoccus soli (Prokaryotes > Bacteria > Bacteroidota > Arachidicoccus)
Genes are placed on KEGG's reference pathway by orthology. The organism may not use every step.
Class: Metabolism > Metabolism of cofactors and vitamins

## Riboflavin biosynthesis, plants and bacteria, GTP => riboflavin/FMN/FAD (module M00125, partly present)
(1) GTP => 2,5-Diamino-6-(5-phospho-D-ribosylamino)pyrimidin-4(3H)-one. GTP + 4 H2O <=> Formate + 2,5-Diamino-6-(5-phospho-D-ribosylamino)pyrimidin-4(3H)-one + 2 Orthophosphate (R00425, EC 3.5.4.25). Catalysed by 3,4-dihydroxy 2-butanone 4-phosphate synthase / GTP cyclohydrolase II: D6B99_05070.
(2) 2,5-Diamino-6-(5-phospho-D-ribosylamino)pyrimidin-4(3H)-one => 5-Amino-6-(5'-phosphoribosylamino)uracil. 2,5-Diamino-6-(5-phospho-D-ribosylamino)pyrimidin-4(3H)-one + H2O <=> 5-Amino-6-(5'-phosphoribosylamino)uracil + Ammonia (R03459, EC 3.5.4.26). Catalysed by diaminohydroxyphosphoribosylaminopyrimidine deaminase / 5-amino-6-(5-phosphoribosylamino)uracil reductase: ribD (D6B99_04260).
(3) 5-Amino-6-(5'-phosphoribosylamino)uracil => 5-Amino-6-(5'-phospho-D-ribitylamino)uracil. 5-Amino-6-(5'-phospho-D-ribitylamino)uracil + NADP+ <=> 5-Amino-6-(5'-phosphoribosylamino)uracil + NADPH + H+ (R03458, EC 1.1.1.193). Catalysed by diaminohydroxyphosphoribosylaminopyrimidine deaminase / 5-amino-6-(5-phosphoribosylamino)uracil reductase: ribD.
(4) 5-Amino-6-(5'-phospho-D-ribitylamino)uracil => 5-Amino-6-(1-D-ribitylamino)uracil. Reaction R07280. No gene is listed for this step.
(5) New starting compound: D-Ribulose 5-phosphate => L-3,4-Dihydroxybutan-2-one 4-phosphate. D-Ribulose 5-phosphate <=> L-3,4-Dihydroxybutan-2-one 4-phosphate + Formate (R07281, EC 4.1.99.12). Catalysed by 3,4-dihydroxy 2-butanone 4-phosphate synthase / GTP cyclohydrolase II: D6B99_05070.
(6) 5-Amino-6-(1-D-ribitylamino)uracil + L-3,4-Dihydroxybutan-2-one 4-phosphate => 6,7-Dimethyl-8-(D-ribityl)lumazine. 5-Amino-6-(1-D-ribitylamino)uracil + L-3,4-Dihydroxybutan-2-one 4-phosphate <=> 6,7-Dimethyl-8-(D-ribityl)lumazine + 2 H2O + Orthophosphate (R04457, EC 2.5.1.78). Catalysed by 6,7-dimethyl-8-ribityllumazine synthase: D6B99_04575.
(7) 6,7-Dimethyl-8-(D-ribityl)lumazine => Riboflavin. 2 6,7-Dimethyl-8-(D-ribityl)lumazine <=> Riboflavin + 5-Amino-6-(1-D-ribitylamino)uracil (R00066, EC 2.5.1.9). Catalysed by riboflavin synthase: D6B99_11030.
(8) Riboflavin => FMN. ATP + Riboflavin <=> ADP + FMN (R00549, EC 2.7.1.26). Catalysed by riboflavin kinase / FMN adenylyltransferase: D6B99_02270.
(9) FMN => FAD. ATP + FMN <=> Diphosphate + FAD (R00161, EC 2.7.7.2). Catalysed by riboflavin kinase / FMN adenylyltransferase: D6B99_02270.

## Further reactions
  Dimethylallyl phosphate + Reduced FMN => Prenylated FMNH2. Dimethylallyl phosphate + Reduced FMN <=> Prenylated FMNH2 + Orthophosphate (R11225, EC 2.5.1.129). Catalysed by flavin prenyltransferase: D6B99_14805.
  Dimethylallyl diphosphate => Dimethylallyl phosphate. Dimethylallyl diphosphate + H2O <=> Dimethylallyl phosphate + Orthophosphate (R12896, EC 3.6.1.-). Catalysed by ADP-ribose diphosphatase: D6B99_04100.
